5-phospho-alpha-D-ribose 1-diphosphate biosynthesis in Streptococcus pseudoporcinus LQ 940-04

Class: Metabolic intermediate biosynthesis. Proteins placed by automatic annotation (unreviewed entries).

Sub-pathway: 5-phospho-alpha-D-ribose 1-diphosphate from D-ribose 5-phosphate (route I)
Step 1 of 1: ribose-phosphate diphosphokinase (EC 2.7.6.1). Genes: prs_1 (STRPS_0921, G5KAG4), prs_2 (STRPS_1773, G5KBQ1)
  D-ribose 5-phosphate + ATP = 5-phospho-alpha-D-ribose 1-diphosphate + AMP + H(+) [RHEA:15609]

Not placed at a step:
Member: phosphopentomutase (EC 5.4.2.7). Genes: deoB (STRPS_1964, G5KAK1)
  2-deoxy-alpha-D-ribose 1-phosphate = 2-deoxy-D-ribose 5-phosphate [RHEA:27658]
  alpha-D-ribose 1-phosphate = D-ribose 5-phosphate [RHEA:18793]
